One subsystem of EMBL GEMs Streptomyces varsoviensis NRRL ISP 5346, a genome-scale metabolic model of Streptomyces varsoviensis NRRL ISP 5346: 11 reactions and 9 genes.
The model file names no subsystems; reactions are grouped by the subsystem or pathway that their identifiers have in BiGG, VMH, KEGG or MetaCyc, so a group may be only a fragment of its pathway.

1. Acyl Carrier Protein Synthase, EC 3.6.1.-
   CoA + H2O => 2 H+ + Pantetheine 4'-phosphate + Adenosine 3',5'-bisphosphate  (cytosol)
   Genes: WP_078644234.1

2. Futalosine synthase
   Chorismate + H+ + IMP + Phosphoenolpyruvate => CO2 + 2 Phosphate + Pyruvate + Futalosine  (cytosol)
   Genes: WP_030883281.1

3. Futalosine hydrolase, EC 3.2.2.26
   H2O + Futalosine => Hypoxanthine + De-hypoxanthine futalosine  (cytosol)

4. Dehypoxanthinylfutalosine cyclase
   2 S-Adenosyl-L-methionine + 2 Flavodoxin reduced + De-hypoxanthine futalosine => 2 5'-Deoxyadenosine + 2 Flavodoxin semi oxidized + 2 L-Methionine + Cyclic de-hypoxanthine futalosine  (cytosol)
   Genes: WP_030883277.1 or WP_030883291.1

5. 1,4-dihydroxy-6-naphthoate synthase
   Cyclic de-hypoxanthine futalosine => 1,4-Dihydroxy-2-naphthoate + D-Glyceraldehyde  (cytosol)
   Genes: WP_030881033.1

6. Hydroxymethylpyrimidine kinase (CTP)
   4-Amino-5-hydroxymethyl-2-methylpyrimidine + CTP => 4-Amino-2-methyl-5-phosphomethylpyrimidine + CDP + H+  (cytosol)
   Genes: WP_030884854.1

7. Hydroxymethylpyrimidine kinase (UTP)
   4-Amino-5-hydroxymethyl-2-methylpyrimidine + UTP => 4-Amino-2-methyl-5-phosphomethylpyrimidine + H+ + UDP  (cytosol)
   Genes: WP_030884854.1

8. Hydroxymethylpyrimidine kinase (GTP)
   4-Amino-5-hydroxymethyl-2-methylpyrimidine + GTP => 4-Amino-2-methyl-5-phosphomethylpyrimidine + GDP + H+  (cytosol)
   Genes: WP_030884854.1

9. 2C-methyl-D-erythritol 2,4 cyclodiphosphate dehydratase
   2-C-methyl-D-erythritol 2,4-cyclodiphosphate + H+ + Ferredoxin (reduced form 4:2) => 1-hydroxy-2-methyl-2-(E)-butenyl 4-diphosphate + H2O + Ferredoxin (oxidized form 4:2)  (cytosol)
   Genes: WP_030890159.1

10. Phosphopantothenate-cysteine ligase, EC 6.3.2.5
   D-4'-Phosphopantothenate + CTP + L-Cysteine => N-((R)-4-Phosphopantothenoyl)-L-cysteine + CDP + H+ + Phosphate  (cytosol)
   Genes: WP_030879744.1

11. Protoporphyrinogen oxidase (anaerobic, menaquinone)
   3 Menaquinone 8 + Protoporphyrinogen IX => 3 Menaquinol 8 + Protoporphyrin  (cytosol)
   Genes: WP_063763848.1

Genes: WP_078644234.1, WP_030881033.1, WP_030883277.1, WP_030883291.1, WP_030883281.1, WP_030884854.1, WP_030890159.1, WP_030879744.1, WP_063763848.1

Subsystem: Vitamins and Cofactor Biosynthesis